One subsystem of EMBL GEMs Herbaspirillum hiltneri N3, a genome-scale metabolic model of Herbaspirillum hiltneri N3: 3 reactions and 2 genes.
The model file names no subsystems; reactions are grouped by the subsystem or pathway that their identifiers have in BiGG, VMH, KEGG or MetaCyc, so a group may be only a fragment of its pathway.

reaction | equation | compartment | EC | gene rule | PMID
HSDx | L-Homoserine + NAD+ <-> L-Aspartate 4-semialdehyde + H+ + NADH | cytosol | 1.1.1.3 | WP_053197246.1 | -
L-allo-Threonine Aldolase | L-Allo-threonine -> Acetaldehyde + Glycine | cytosol | 4.1.2.5 | WP_053200706.1 | -
Threonine aldolase | L-Threonine -> Acetaldehyde + Glycine | cytosol | 4.1.2.5 | WP_053200706.1 | -

Subsystem: Glycine, serine, alanine, and threonine metabolism